Organism: Beta vulgaris
Source: MapMan bin assignment (PLAZA 5.0)

Genes assigned to this bin (1):
- EL10Ac6g14132

MapMan bin: Protein biosynthesis > aminoacyl-tRNA synthetase activities > phenylalanine-tRNA ligase heterodimer > subunit beta
Identifier: 17.2.16.2
Parent bin: Protein biosynthesis > aminoacyl-tRNA synthetase activities > phenylalanine-tRNA ligase heterodimer
